Pathway: Lysine biosynthesis - Pseudonocardia dioxanivorans
KEGG pathway pdx00300
Organism: Pseudonocardia dioxanivorans (Prokaryotes > Bacteria > Actinomycetota > Pseudonocardia)
Genes are placed on KEGG's reference pathway by orthology. The organism may not use every step.
Class: Metabolism > Amino acid metabolism

[Lysine biosynthesis, succinyl-DAP pathway, aspartate => lysine (module M00016, complete in this genome)]
(1) L-Aspartate => 4-Phospho-L-aspartate. ATP + L-Aspartate <=> ADP + 4-Phospho-L-aspartate (R00480, EC 2.7.2.4). Catalysed by aspartate kinase: Psed_0362, Psed_3000.
(2) 4-Phospho-L-aspartate => L-Aspartate 4-semialdehyde. L-Aspartate 4-semialdehyde + Orthophosphate + NADP+ <=> 4-Phospho-L-aspartate + NADPH + H+ (R02291, EC 1.2.1.11). Catalysed by aspartate-semialdehyde dehydrogenase: Psed_0363.
(3) L-Aspartate 4-semialdehyde => (2S,4S)-4-Hydroxy-2,3,4,5-tetrahydrodipicolinate. L-Aspartate 4-semialdehyde + Pyruvate <=> (2S,4S)-4-Hydroxy-2,3,4,5-tetrahydrodipicolinate + H2O (R10147, EC 4.3.3.7). Catalysed by 4-hydroxy-tetrahydrodipicolinate synthase: Psed_1336, Psed_1983, Psed_4652, Psed_2625.
(4) (2S,4S)-4-Hydroxy-2,3,4,5-tetrahydrodipicolinate => 2,3,4,5-Tetrahydrodipicolinate. 2,3,4,5-Tetrahydrodipicolinate + NAD+ + H2O <=> (2S,4S)-4-Hydroxy-2,3,4,5-tetrahydrodipicolinate + NADH + H+ (R04198, EC 1.17.1.8). Catalysed by 4-hydroxy-tetrahydrodipicolinate reductase: Psed_4660. Alternatively: 2,3,4,5-Tetrahydrodipicolinate + NADP+ + H2O <=> (2S,4S)-4-Hydroxy-2,3,4,5-tetrahydrodipicolinate + NADPH + H+ (R04199, EC 1.17.1.8). Catalysed by 4-hydroxy-tetrahydrodipicolinate reductase: Psed_4660.
(5) 2,3,4,5-Tetrahydrodipicolinate => N-Succinyl-2-L-amino-6-oxoheptanedioate. Succinyl-CoA + 2,3,4,5-Tetrahydrodipicolinate + H2O <=> CoA + N-Succinyl-2-L-amino-6-oxoheptanedioate (R04365, EC 2.3.1.117). Catalysed by 2,3,4,5-tetrahydropyridine-2,6-dicarboxylate N-succinyltransferase: Psed_1013.
(6) N-Succinyl-2-L-amino-6-oxoheptanedioate <=> N-Succinyl-LL-2,6-diaminoheptanedioate. N-Succinyl-LL-2,6-diaminoheptanedioate + 2-Oxoglutarate <=> N-Succinyl-2-L-amino-6-oxoheptanedioate + L-Glutamate (R04475, EC 2.6.1.17). Catalysed by acetylornithine/N-succinyldiaminopimelate aminotransferase: Psed_3833; N-succinyldiaminopimelate aminotransferase: Psed_6182.
(7) N-Succinyl-LL-2,6-diaminoheptanedioate => LL-2,6-Diaminoheptanedioate. N-Succinyl-LL-2,6-diaminoheptanedioate + H2O <=> Succinate + LL-2,6-Diaminoheptanedioate (R02734, EC 3.5.1.18). Catalysed by succinyl-diaminopimelate desuccinylase: Psed_1014.
(8) LL-2,6-Diaminoheptanedioate <=> meso-2,6-Diaminoheptanedioate (R02735, EC 5.1.1.7). Catalysed by diaminopimelate epimerase: Psed_2118.
(9) meso-2,6-Diaminoheptanedioate => L-Lysine. meso-2,6-Diaminoheptanedioate <=> L-Lysine + CO2 (R00451, EC 4.1.1.20). Catalysed by diaminopimelate decarboxylase: Psed_1663.

[Further reactions]
2-Oxoadipate <=> L-2-Aminoadipate. L-2-Aminoadipate + 2-Oxoglutarate <=> 2-Oxoadipate + L-Glutamate (R01939, EC 2.6.1.39). Catalysed by 2-aminoadipate transaminase: Psed_6011, Psed_3564, Psed_6682.
meso-2,6-Diaminoheptanedioate => UDP-N-acetylmuramoyl-L-alanyl-gamma-D-glutamyl-meso-2,6-diaminopimelate. ATP + UDP-N-acetylmuramoyl-L-alanyl-D-glutamate + meso-2,6-Diaminoheptanedioate <=> ADP + Orthophosphate + UDP-N-acetylmuramoyl-L-alanyl-gamma-D-glutamyl-meso-2,6-diaminopimelate (R02788, EC 6.3.2.13). Catalysed by UDP-N-acetylmuramoyl-L-alanyl-D-glutamate--2,6-diaminopimelate ligase: Psed_2801.
UDP-N-acetylmuramoyl-L-alanyl-gamma-D-glutamyl-meso-2,6-diaminopimelate => UDP-N-acetylmuramoyl-L-alanyl-D-glutamyl-6-carboxy-L-lysyl-D-alanyl-D-alanine. ATP + UDP-N-acetylmuramoyl-L-alanyl-gamma-D-glutamyl-meso-2,6-diaminopimelate + D-Alanyl-D-alanine <=> ADP + Orthophosphate + UDP-N-acetylmuramoyl-L-alanyl-D-glutamyl-6-carboxy-L-lysyl-D-alanyl-D-alanine (R04617, EC 6.3.2.10). Catalysed by UDP-N-acetylmuramoyl-tripeptide--D-alanyl-D-alanine ligase: Psed_2802.
L-Homoserine <=> L-Aspartate 4-semialdehyde. L-Homoserine + NAD+ <=> L-Aspartate 4-semialdehyde + NADH + H+ (R01773, EC 1.1.1.3). Catalysed by homoserine dehydrogenase: Psed_1664.
L-Homoserine <=> L-Aspartate 4-semialdehyde. L-Homoserine + NADP+ <=> L-Aspartate 4-semialdehyde + NADPH + H+ (R01775, EC 1.1.1.3). Catalysed by homoserine dehydrogenase: Psed_1664.

[Modules complete in this genome]
Lysine biosynthesis, succinyl-DAP pathway, aspartate => lysine (M00016)
